Carbohydrate-active enzymes of one genome, by CAZy family (locus or protein name [GenBank protein]).
Glycoside Hydrolases (GH) in 23 proteins; GlycosylTransferases (GT) in 28 proteins; Carbohydrate Esterases (CE) in 5 proteins; Carbohydrate-Binding Modules (CBM) in 8 proteins

GH1
  KFZ58_18385 (fragment) [UJL46291.1]
GH2
  KFZ58_03235 (fragment) [UJL46973.1]
  KFZ58_03210 [UJL46968.1]
GH3
  KFZ58_16450 [UJL45938.1]
  KFZ58_03195 [UJL46965.1]
  KFZ58_13370 [UJL48285.1]
GH4
  KFZ58_05815 [UJL47402.1]
  KFZ58_13385 [UJL45394.1]
  KFZ58_14965 [UJL48309.1]
GH13
  KFZ58_03410 (TreC) [UJL47004.1]
  KFZ58_06975 [UJL47602.1]
GH23
  KFZ58_11365 [UJL45020.1]
  KFZ58_02420 [UJL46826.1]
  KFZ58_03940 [UJL47094.1]
  KFZ58_17420 [UJL46117.1]
GH73
  KFZ58_16230 [UJL45900.1]
  KFZ58_16225 [UJL45899.1]
GH170
  KFZ58_17340 [UJL46104.1]
GH171
  KFZ58_13415 [UJL45399.1]
  KFZ58_13380 [UJL45393.1]
  KFZ58_13365 [UJL45391.1]
GT1
  KFZ58_15730 (fragment) [UJL45814.1]
GT2
  KFZ58_15700 [UJL45810.1]
  KFZ58_16290 [UJL45911.1]
  KFZ58_16285 [UJL45910.1]
  KFZ58_12550 [UJL45237.1]
  KFZ58_16305 [UJL45913.1]
  KFZ58_17665 [UJL46159.1]
  KFZ58_03050 [UJL46941.1]
  KFZ58_02615 [UJL48149.1]
  KFZ58_13765 [UJL48291.1]
GT4
  KFZ58_16315 [UJL45915.1]
  KFZ58_06425 [UJL47504.1]
  KFZ58_02665 [UJL46870.1]
  KFZ58_16310 [UJL45914.1]
  KFZ58_15715 [UJL45812.1]
  KFZ58_02635 [UJL46865.1]
  KFZ58_09610 (BshA) [UJL48077.1]
GT8
  KFZ58_18425 [UJL46299.1]
GT28
  KFZ58_12995 [UJL45321.1]
  KFZ58_06550 [UJL47524.1]
GT51
  KFZ58_16880 [UJL46016.1]
  KFZ58_11725 [UJL45088.1]
  KFZ58_09565 [UJL48069.1]
GT119
  KFZ58_04115 [UJL47117.1]
  KFZ58_08390 (SpovE) [UJL48234.1]
  KFZ58_08200 (FtsW) [UJL47818.1]
GT122
  KFZ58_15710 [UJL45811.1]
GTnc
  KFZ58_02630 [UJL46864.1]
CE4
  KFZ58_05170 (PdaA) [UJL47302.1]
  KFZ58_01090 (PdaB) [UJL46598.1]
  KFZ58_01025 [UJL46586.1]
  KFZ58_09050 [UJL47974.1]
CE9
  KFZ58_13170 (NagA) [UJL45355.1]
CBM6
  KFZ58_15440 [UJL45762.1]
CBM50
  KFZ58_11140 (SpoviD) [UJL44978.1]
CBM50+CBM50
  KFZ58_17390 [UJL46112.1]
  KFZ58_09995 [UJL44775.1]
  KFZ58_05705 [UJL47381.1]
CBM50+CBM50+CBM50
  KFZ58_15805 [UJL45828.1]
CBM50+CBM50+CBM50+GH18
  KFZ58_02045 [UJL46760.1]
CBM50+CBM50+GH18
  KFZ58_00160 [UJL46439.1]

This is Virgibacillus salidurans NKC19-16.